Pathway: Selenocompound metabolism - Megamonas hypermegale
KEGG pathway mhg00450
Organism: Megamonas hypermegale (Prokaryotes > Bacteria > other Bacillota > Megamonas)
Genes are placed on KEGG's reference pathway by orthology. The organism may not use every step.
Class: Metabolism > Metabolism of other amino acids

Reactions
  L-Selenocysteine => L-Alanine + Hydrogen selenide. L-Selenocysteine + Reduced acceptor <=> Hydrogen selenide + L-Alanine + Acceptor (R03599, EC 4.4.1.16). Catalysed by cysteine desulfurase / selenocysteine lyase: MHY_26510.
  Hydrogen selenide => Selenophosphoric acid. ATP + Hydrogen selenide + H2O <=> AMP + Selenophosphoric acid + Orthophosphate (R03595, EC 2.7.9.3). Catalysed by selenide, water dikinase: MHY_22030.
  L-Selenocystathionine => Selenohomocysteine. L-Selenocystathionine + H2O <=> Selenohomocysteine + Ammonia + Pyruvate (R04941, EC 4.4.1.13). Catalysed by cysteine-S-conjugate beta-lyase: MHY_04050.
  Selenohomocysteine => L-Selenomethionine. Selenohomocysteine + 5-Methyltetrahydropteroyltri-L-glutamate <=> L-Selenomethionine + Tetrahydropteroyltri-L-glutamate (R09365, EC 2.1.1.13). Catalysed by 5-methyltetrahydrofolate--homocysteine methyltransferase: MHY_05560.
